Entner-Doudoroff pathway in Paraburkholderia graminis C4D1M

Class: Carbohydrate metabolism. Proteins placed by automatic annotation (unreviewed entries).

Member: phosphogluconate dehydratase (EC 4.2.1.12). Genes: edd (BgramDRAFT_5342, B1G7L6)
  6-phospho-D-gluconate = 2-dehydro-3-deoxy-6-phospho-D-gluconate + H2O [RHEA:17277]
